Pathway: Endocytosis - Ziziphus jujuba (Chinese jujube)
KEGG pathway zju04144
Organism: Ziziphus jujuba (Chinese jujube) (Eukaryotes > Plants > Eudicots > Buckthorn family)
Derived from the reference map by orthology, which does not show that the pathway is active here.
Class: Cellular Processes > Transport and catabolism

[Interactions and regulation (reference wiring, genes placed by orthology)]
- 107413127 [CHMP5] binds 107409436 [VPS4]/107413237 [VPS4].
- 107409436 [VPS4]/107413237 [VPS4] binds 107434330 [VTA1].
- 107426222 [CHMP7]/125423484 [CHMP7] binds 107424037 [CHMP4A_B].
- 107424037 [CHMP4A_B] binds 107403284 [PDCD6IP].
- 132799818 [CHMP1] binds the complex of 107409436 [VPS4]/107413237 [VPS4] + 107434330 [VTA1] and 107418652 [CHMP2A]/107424137 [CHMP2A]/107425758 [CHMP2B].

[Genes]
- 107406864: phosphatidylinositol 4-phosphate 5-kinase 10 isoform X1 [K00889; EC 2.7.1.68]
- 107407394: phosphatidylinositol 4-phosphate 5-kinase 9 isoform X2 [K00889; EC 2.7.1.68]
- 107412917: phosphatidylinositol 4-phosphate 5-kinase 6 isoform X1 [K00889; EC 2.7.1.68]
- 107427795: phosphatidylinositol 4-phosphate 5-kinase 8 isoform X2 [K00889; EC 2.7.1.68]
- 107435010: phosphatidylinositol 4-phosphate 5-kinase 1 [K00889; EC 2.7.1.68]
- 107435877: phosphatidylinositol 4-phosphate 5-kinase 4 [K00889; EC 2.7.1.68]
- 107403870: phospholipase
- alpha: 4 [K01115; EC 3.1.4.4]
- 107404642: phospholipase
- 107405253: phospholipase
- beta: 1 [K01115; EC 3.1.4.4]
- 107405791: phospholipase
- delta: phospholipase D1/2 [K01115; EC 3.1.4.4]
- 107407656: phospholipase
- 107411897: phospholipase
- zeta: 1 [K01115; EC 3.1.4.4]
- 107415162: phospholipase
- 107421205: phospholipase
- 107421206: phospholipase
- 107422625: phospholipase
- 107432654: phospholipase
- gamma: 1 [K01115; EC 3.1.4.4]
- 107433260: phospholipase
- 107434819: phospholipase
- 125420631: phospholipase
- 107410837: dynamin-2A isoform X1 [K01528; EC 3.6.5.5]
- 107425373: dynamin-2B-like isoform X1 [K01528; EC 3.6.5.5]
- 107411510: clathrin heavy chain 1 [K04646]
- 107413874: clathrin heavy chain 1 [K04646]
- 107410575: AP-2 complex subunit alpha-1 isoform X1 [K11824]
- 107403601: AP-2 complex subunit mu [K11826]
- 107433549: AP-2 complex subunit sigma [K11827]
- 107411108: uncharacterized protein LOC107411108 [K12471]
- 107413468: epsin-3 isoform X1 [K12471]
- 107420626: clathrin interactor EPSIN 1 isoform X1 [K12471]
- 107434130: clathrin interactor EPSIN 2 [K12471]
- 107424438: protein EARLY-RESPONSIVE TO DEHYDRATION 7, chloroplastic [K19366]
- 107427515: protein EARLY-RESPONSIVE TO DEHYDRATION 7, chloroplastic [K19366]
- 107403497: actin-related protein 2 [K17260]
- 107428515: actin-related protein 3 [K18584]
- 107416377: actin-related protein 2/3 complex subunit 1B [K05757]
- 107407273: actin-related protein 2/3 complex subunit 2A [K05758]
- 107407198: actin-related protein 2/3 complex subunit 3 isoform X1 [K05756]
- 107422420: actin-related protein 2/3 complex subunit 4 isoform X1 [K05755]
- 107424250: actin-related protein 2/3 complex subunit 5A [K05754]
- 107411076: heat shock cognate 70 kDa protein [K03283]
- 107411081: heat shock cognate 70 kDa protein 2 [K03283]
- 107412565: stromal 70 kDa heat shock-related protein, chloroplastic [K03283]
- 107413482: heat shock cognate 70 kDa protein 2 [K03283]
- 107413527: heat shock cognate 70 kDa protein 2-like [K03283]
- 107413529: heat shock cognate 70 kDa protein 2 [K03283]
- 107426626: heat shock 70 kDa protein [K03283]
- 107431116: heat shock 70 kDa protein 1 [K03283]
- 125422991: heat shock 70 kDa protein [K03283]
- 125422992: heat shock cognate 70 kDa protein [K03283]
- 107411925: F-actin-capping protein subunit alpha isoform X1 [K10364]
- 107421417: probable F-actin-capping protein subunit beta [K10365]
- 107419286: vacuolar protein sorting-associated protein 29 [K18467]
- 107410415: vacuolar protein sorting-associated protein 26A isoform X1 [K18466]
- 107435820: vacuolar protein sorting-associated protein 26A [K18466]
- 125421633: vacuolar protein sorting-associated protein 26B-like [K18466]
- 107420413: vacuolar protein sorting-associated protein 35B isoform X2 [K18468]
- 107424474: vacuolar protein sorting-associated protein 35A [K18468]
- 107418792: AMSH-like ubiquitin thioesterase 1 [K11866; EC 3.4.19.12]
- 107433270: AMSH-like ubiquitin thioesterase 3 isoform X1 [K11866; EC 3.4.19.12]
- 125418327: AMSH-like ubiquitin thioesterase 2 isoform X1 [K11866; EC 3.4.19.12]
- 107404922: ras-related protein Rab7 [K07897; EC 3.6.5.2]
- 107421543: ras-related protein Rab7 [K07897; EC 3.6.5.2]
- 107425551: ras-related protein Rab7 isoform X1 [K07897; EC 3.6.5.2]
- 107426925: ras-related protein Rab7 [K07897; EC 3.6.5.2]
- 107431791: ras-related protein Rab7 isoform X1 [K07897; EC 3.6.5.2]
- 107425902: protein ELC-like [K12183]
- 112490972: protein ELC-like [K12183]
- 107423062: vacuolar protein sorting-associated protein 28 homolog 2 [K12184]
- 107432056: vacuolar protein-sorting-associated protein 37 homolog 1 [K12185]
- 107405837: vacuolar protein sorting-associated protein 22 homolog 1 [K12188]
- 107412952: vacuolar protein sorting-associated protein 36 isoform X1 [K12190]
- 107430959: vacuolar protein sorting-associated protein 25 [K12189]
- 107425618: vacuolar protein sorting-associated protein 20 homolog 2 [K12195]
- 107424037: vacuolar protein sorting-associated protein 32 homolog 2 [K12194]
- 107411603: vacuolar protein sorting-associated protein 24 homolog 1 isoform X1 [K12193]
- 107413040: vacuolar protein sorting-associated protein 24 homolog 1 [K12193]
- 107413201: vacuolar protein sorting-associated protein 24 homolog 1 [K12193]
- 107413353: vacuolar protein sorting-associated protein 24 homolog 1 [K12193]
- 107414236: vacuolar protein sorting-associated protein 24 homolog 1 [K12193]
- 107416930: vacuolar protein sorting-associated protein 24 homolog 1 [K12193]
- 107416932: vacuolar protein sorting-associated protein 24 homolog 1 [K12193]
- 107422987: LOW QUALITY PROTEIN: vacuolar protein sorting-associated protein 24 homolog 1 [K12193]
- 125419010: vacuolar protein sorting-associated protein 24 homolog 1 [K12193]
- 125420786: vacuolar protein sorting-associated protein 24 homolog 1 [K12193]
- 125423882: vacuolar protein sorting-associated protein 24 homolog 1 [K12193]
- 125424333: vacuolar protein sorting-associated protein 24 homolog 1-like [K12193]
- 132799102: vacuolar protein sorting-associated protein 24 homolog 1-like [K12193]
- 132804519: vacuolar protein sorting-associated protein 24 homolog 1-like [K12193]
- 107418652: vacuolar protein sorting-associated protein 2 homolog 2 [K12191]
- 107424137: vacuolar protein sorting-associated protein 2 homolog 1 [K12191]
- 107425758: vacuolar protein sorting-associated protein 2 homolog 3 [K12192]
- 107426222: uncharacterized protein LOC107426222 isoform X1 [K15053]
- 125423484: uncharacterized protein LOC125423484 [K15053]
- 107409436: protein SUPPRESSOR OF K(+) TRANSPORT GROWTH DEFECT 1 [K12196]
- 107413237: protein SUPPRESSOR OF K(+) TRANSPORT GROWTH DEFECT 1 [K12196]
- 107434330: protein HOMOLOG OF MAMMALIAN LYST-INTERACTING PROTEIN 5 [K12199]
- 132799818: ESCRT-related protein CHMP1B [K12197]
- 107413127: vacuolar protein sorting-associated protein 60.2-like [K12198]
- 107403284: vacuolar-sorting protein BRO1 [K12200]
- 107419298: uncharacterized protein LOC107419298 isoform X1 [K19367]
- 107416334: sorting nexin 1 isoform X1 [K17917]
- 107405130: ras-related protein RHN1 isoform X1 [K07887]
- 107413830: ras-related protein RABF1 isoform X1 [K07887]
- 107418938: ras-related protein RABF2a isoform X1 [K07887]
- 107431841: ras-related protein RHN1 isoform X1 [K07887]
- 107435451: ras-related protein RABF2a [K07887]
- 107403606: EH domain-containing protein 1 [K12483]
- 107414548: EH domain-containing protein 1 isoform X1 [K12483]
- 107421618: vacuolar protein sorting-associated protein 45 homolog isoform X1 [K12479]
- 107406392: ras-related protein RABE1c [K07901]
- 107411064: ras-related protein RABE1c [K07901]
- 107413536: ras-related protein RAB1BV [K07901]
- 107432831: ras-related protein RABE1a [K07901]
- 107410911: ras-related protein Rab2BV [K07904]
- 107411409: ras-related protein RABA1f [K07904]
- 107412385: ras-related protein RABA1d [K07904]
- 107412558: ras-related protein RABA2a [K07904]
- 107413825: ras-related protein Rab2BV [K07904]
- 107417181: ras-related protein RABA1f [K07904]
- 107417230: ras-related protein Rab11D [K07904]
- 107432501: ras-related protein RABA1c [K07904]
- 107432507: ras-related protein RABA1f [K07904]
- 107407862: kinesin-like protein KIN-UB [K10396; EC 5.6.1.3]
- 107406254: probable ADP-ribosylation factor GTPase-activating protein AGD13 [K12486]
- 107412771: probable ADP-ribosylation factor GTPase-activating protein AGD11 isoform X1 [K12486]
- 107419721: probable ADP-ribosylation factor GTPase-activating protein AGD15 isoform X4 [K12486]
- 107422094: ADP-ribosylation factor GTPase-activating protein AGD5 isoform X1 [K12486]
- 107430423: ADP-ribosylation factor GTPase-activating protein AGD5 [K12486]
- 107404536: ADP-ribosylation factor GTPase-activating protein AGD3-like isoform X1 [K12489]
- 107429544: ADP-ribosylation factor GTPase-activating protein AGD4 isoform X2 [K12489]
- 107429701: ADP-ribosylation factor GTPase-activating protein AGD3 isoform X2 [K12489]
- 107431118: ADP-ribosylation factor GTPase-activating protein AGD7-like [K12492]
- 107430589: probable ADP-ribosylation factor GTPase-activating protein AGD8 [K12493]
- 107425550: brefeldin A-inhibited guanine nucleotide-exchange protein 1 isoform X1 [K18442]
- 107435697: brefeldin A-inhibited guanine nucleotide-exchange protein 2 [K18442]
- 107404960: ARF guanine-nucleotide exchange factor GNOM isoform X1 [K18443]
- 107404962: ARF guanine-nucleotide exchange factor GNOM [K18443]
- 107431830: ARF guanine-nucleotide exchange factor GNL2 [K18443]
- 107403523: ADP-ribosylation factor 1 [K07937]
- 107407505: ADP-ribosylation factor [K07937]
- 107410002: ADP-ribosylation factor 2 [K07937]
- 107414873: uncharacterized protein LOC107414873 [K07937]
- 107415305: ADP-ribosylation factor [K07937]
- 107428705: ADP-ribosylation factor 2 [K07937]
- 107433328: ADP-ribosylation factor 2-like [K07937]
